EMBL GEMs Zhongshania aliphaticivorans SM2: Methylglyoxal Metabolism
Organism: Zhongshania aliphaticivorans SM2
5 reactions and 7 genes.
The model file names no subsystems; reactions are grouped by the subsystem or pathway that their identifiers have in BiGG, VMH, KEGG or MetaCyc, so a group may be only a fragment of its pathway.

1. Lacaldehyde reductase (R-propane-1,2-diol forming), EC 1.1.1.77
   H+ + D-Lactaldehyde + Nicotinamide adenine dinucleotide - reduced <-> (R)-Propane-1,2-diol + Nicotinamide adenine dinucleotide  (cytosol)
   Genes: AZF00_RS15490

2. Methylglyoxal synthase, EC 4.2.3.3
   Dihydroxyacetone phosphate -> Methylglyoxal + Phosphate  (cytosol)
   Genes: none (spontaneous)

3. Aldose reductase (methylglyoxal), EC 1.1.1.-
   H+ + Methylglyoxal + Nicotinamide adenine dinucleotide phosphate - reduced -> Acetol + Nicotinamide adenine dinucleotide phosphate  (cytosol)
   Genes: AZF00_RS16280

4. Lactoylglutathione lyase, EC 4.4.1.5
   Reduced glutathione + Methylglyoxal -> (R)-S-Lactoylglutathione  (cytosol)
   Genes: gloA2 or gloA

5. Hydroxyacylglutathione hydrolase, EC 3.1.2.6
   H2O + (R)-S-Lactoylglutathione -> Reduced glutathione + H+ + D-Lactate  (cytosol)
   Genes: gloB or AZF00_RS18305 or WP_040802907.1